ZNF354B: predicted functional interactions
Reactome functional interaction network. Organism: Homo sapiens.

- ZNF354B has a predicted functional interaction (classifier score) with DMTF1 (0.90), SCRT1 (0.89), VEZF1 (0.89), ZBTB2 (0.93), ZBTB25 (0.90), ZBTB48 (0.89), ZFP62 (0.89), ZFP82 (0.89), ZNF12 (0.89), ZNF14 (0.89), ZNF140 (0.90), ZNF141 (0.91), ZNF142 (0.89), ZNF182 (0.91), ZNF227 (0.89), ZNF23 (0.89), ZNF26 (0.89), ZNF300 (0.89), ZNF302 (0.90), ZNF345 (0.88), ZNF354A (0.90), ZNF354C (0.89), ZNF37A (0.90), ZNF383 (0.88), ZNF397 (0.89), ZNF44 (0.89), ZNF441 (0.88), ZNF442 (0.89), ZNF443 (0.89), ZNF445 (0.89), ZNF471 (0.88), ZNF517 (0.89), ZNF546 (0.89), ZNF558 (0.91), ZNF563 (0.89), ZNF57 (0.89), ZNF577 (0.90), ZNF621 (0.90), ZNF696 (0.89), ZNF700 (0.89), ZNF709 (0.89), ZNF721 (0.89), ZNF791 (0.90), ZNF799 (0.89), ZNF800 (0.89), ZNF823 (0.89), ZNF875 (0.89).